N(7)-methylguanine-tRNA biosynthesis in Yoonia maricola

Class: tRNA modification. Proteins placed by automatic annotation (unreviewed entries).

Member: tRNA (guanine(46)-N(7))-methyltransferase (EC 2.1.1.33). Genes: trmB (BC777_3076, A0A2M8W2E9)
  guanosine(46) in tRNA + S-adenosyl-L-methionine = N(7)-methylguanosine(46) in tRNA + S-adenosyl-L-homocysteine [RHEA:42708]
